UMP biosynthesis via de novo pathway in Paenibacillus taihuensis

Class: Pyrimidine metabolism. Proteins placed by automatic annotation (unreviewed entries).

Sub-pathway: (S)-dihydroorotate from bicarbonate
Step 1 of 3: carbamoyl-phosphate synthase (glutamine-hydrolyzing) (EC 6.3.5.5); glutaminase (EC 3.5.1.2). Genes: carA (A8990_10237, A0A3D9SN26)
  hydrogencarbonate + L-glutamine + 2 ATP + H2O = carbamoyl phosphate + L-glutamate + 2 ADP + phosphate + 2 H(+) [RHEA:18633]
  L-glutamine + H2O = L-glutamate + NH4(+) [RHEA:15889]
Step 1 of 3: carbamoyl-phosphate synthase (glutamine-hydrolyzing) (EC 6.3.5.5); carbamoyl-phosphate synthase (ammonia) (EC 6.3.4.16). Genes: carB (A8990_10236, A0A3D9SJB0)
  hydrogencarbonate + L-glutamine + 2 ATP + H2O = carbamoyl phosphate + L-glutamate + 2 ADP + phosphate + 2 H(+) [RHEA:18633]
  hydrogencarbonate + NH4(+) + 2 ATP = carbamoyl phosphate + 2 ADP + phosphate + 2 H(+) [RHEA:18029]
Step 2 of 3: aspartate carbamoyltransferase (EC 2.1.3.2). Genes: pyrB (A8990_10239, A0A3D9SDL3), A8990_103138 (A0A3D9SIY9)
  carbamoyl phosphate + L-aspartate = N-carbamoyl-L-aspartate + phosphate + H(+) [RHEA:20013]
Step 3 of 3: dihydroorotase (EC 3.5.2.3). Genes: pyrC (A8990_10238, A0A3D9SM25)
  (S)-dihydroorotate + H2O = N-carbamoyl-L-aspartate + H(+) [RHEA:24296]

Sub-pathway: orotate from (S)-dihydroorotate (quinone route)
Step 1 of 1: dihydroorotate dehydrogenase (quinone) (EC 1.3.5.2); dihydroorotate dehydrogenase (NAD(+)) (EC 1.3.1.14). Genes: pyrD (A8990_11557, A0A3D9RWM4)
  (S)-dihydroorotate + a quinone = orotate + a quinol [RHEA:30187]
  (S)-dihydroorotate + NAD(+) = orotate + NADH + H(+) [RHEA:13513]

Sub-pathway: UMP from orotate
Step 1 of 2: orotate phosphoribosyltransferase (EC 2.4.2.10). Genes: pyrE (A8990_106161, A0A3D9SBJ9), pyrE (A8990_10379, A0A3D9SQ34), pyrE (A8990_10234, A0A3D9SQI3)
  orotidine 5'-phosphate + diphosphate = orotate + 5-phospho-alpha-D-ribose 1-diphosphate [RHEA:10380]
Step 2 of 2: orotidine-5'-phosphate decarboxylase (EC 4.1.1.23). Genes: pyrF (A8990_10235, A0A3D9SDL9)
  orotidine 5'-phosphate + H(+) = UMP + CO2 [RHEA:11596]
